Organism: Quadrisphaera setariae. Proteins placed by automatic annotation (unreviewed entries).

Member: coproporphyrinogen III oxidase (coproporphyrin-forming) (EC 1.3.3.15). Genes: hemG (FMM08_03425, A0A5C8ZHC4)
  coproporphyrinogen III + 3 O2 = coproporphyrin III + 3 H2O2 [RHEA:43436]
Member: coproporphyrin ferrochelatase (EC 4.99.1.9). Genes: cpfC (FMM08_21185, A0A5C8Z2K0)
  Fe-coproporphyrin III + 2 H(+) = coproporphyrin III + Fe(2+) [RHEA:49572]

Pathway: protoheme biosynthesis (porphyrin-containing compound metabolism) in Quadrisphaera setariae.
